MapMan bin: RNA biosynthesis > transcriptional regulation > transcription factor (ULT)
Species: Miscanthus sinensis
Database: MapMan bin assignment (PLAZA 5.0)
Identifier: 15.5.42
Parent bin: RNA biosynthesis > transcriptional regulation

Genes assigned to this bin (2):
- Misin06G281700
- Misin05G292400
